Dimethylallyl diphosphate biosynthesis in Tepidicaulis marinus

Class: Isoprenoid biosynthesis. Proteins placed by automatic annotation (unreviewed entries).

Sub-pathway: dimethylallyl diphosphate from (2E)-4-hydroxy-3-methylbutenyl diphosphate
Step 1 of 1: 4-hydroxy-3-methylbut-2-enyl diphosphate reductase (EC 1.17.7.4). Genes: ispH (M2A_1529, A0A081BAG2)
  isopentenyl diphosphate + 2 oxidized [2Fe-2S]-[ferredoxin] + H2O = (2E)-4-hydroxy-3-methylbut-2-enyl diphosphate + 2 reduced [2Fe-2S]-[ferredoxin] + 2 H(+) [RHEA:24488]
  dimethylallyl diphosphate + 2 oxidized [2Fe-2S]-[ferredoxin] + H2O = (2E)-4-hydroxy-3-methylbut-2-enyl diphosphate + 2 reduced [2Fe-2S]-[ferredoxin] + 2 H(+) [RHEA:24825]
